Isopentenyl diphosphate biosynthesis via DXP pathway in Lacticaseibacillus manihotivorans DSM 13343 = JCM 12514

Class: Isoprenoid biosynthesis. Proteins placed by automatic annotation (unreviewed entries).

Sub-pathway: isopentenyl diphosphate from 1-deoxy-D-xylulose 5-phosphate
Step 3 of 6: 4-(cytidine 5'-diphospho)-2-C-methyl-D-erythritol kinase (EC 2.7.1.148). Genes: ispE (FD01_GL001651, A0A0R1RHV5)
  4-CDP-2-C-methyl-D-erythritol + ATP = 4-CDP-2-C-methyl-D-erythritol 2-phosphate + ADP + H(+) [RHEA:18437]
